Organism: Chimaeribacter coloradensis. Proteins placed by automatic annotation (unreviewed entries).

Sub-pathway: protoheme from protoporphyrin-IX
Step 1 of 1: protoporphyrin ferrochelatase (EC 4.98.1.1); coproporphyrin ferrochelatase (EC 4.99.1.9). Genes: hemH (CYR32_03645, A0A2N5EB46)
  heme b + 2 H(+) = protoporphyrin IX + Fe(2+) [RHEA:22584]
  Fe-coproporphyrin III + 2 H(+) = coproporphyrin III + Fe(2+) [RHEA:49572]

Pathway: protoheme biosynthesis (porphyrin-containing compound metabolism) in Chimaeribacter coloradensis.
